Prion disease - Vicugna pacos (alpaca)
KEGG pathway vpc05020
Organism: Vicugna pacos (alpaca) (Eukaryotes > Animals > Mammals > Artiodactyla)
Derived from the reference map by orthology, which does not show that the pathway is active here.
Class: Human Diseases > Neurodegenerative disease

[Interactions and regulation (reference wiring, genes placed by orthology)]
PRNP changes state to PRNP.
PRNP binds NCAM1/NCAM2 and LAMC1.
PRNP activates STIP1 and FYN.
PRNP indirectly activates SOD1.
PRNP indirectly inhibits BAX.
STIP1 activates 3',5'-Cyclic AMP.
3',5'-Cyclic AMP activates PRKACB/PRKACA.
PRNP binds HSPA5.
Calcium cation activates PPP3CA group (PPP3CA, PPP3CB, PPP3CC, PPP3R2).
PPP3CA group activates BAD by dephosphorylation.
PRNP inhibits HSPA5.
PRNP indirectly activates RYR1/RYR2/RYR3 and ITPR1/ITPR2/ITPR3.
HSPA5 inhibits EIF2AK3.
EIF2AK3 activates EIF2S1.
EIF2S1 activates ATF4.
ATF4 induces expression of DDIT3.
PRNP inhibits CACNA1B group (CACNA1B, CACNA1C, CACNA1D, CACNA1F, CACNA1S).
PRNP inhibits the complex of PSMA6 group (PSMA6, PSMA2, PSMA4, PSMA7, PSMA8, PSMA5, PSMA1, PSMA3, PSMB6, PSMB7, PSMB3, PSMB2, PSMB5, PSMB1, PSMB4) + PSMC2 group (PSMC2, PSMC1, PSMC4, PSMC6, PSMC3, PSMC5, PSMD2, PSMD1, PSMD3, PSMD9, PSMD12, PSMD11, PSMD6, PSMD7, PSMD13, PSMD4, PSMD14, PSMD8, SEM1).
APAF1 activates CASP9.
CASP9 activates CASP3.
CYCS/102534683 [CYC] activates CASP9.
PRNP changes state to PRNP.
PRNP changes state to PRNP.
PRNP indirectly activates NOTCH1.
PRNP activates CAV1/CAV2/CAV3.
CAV1/CAV2/CAV3 activates FYN.
FYN activates PIK3CD group (PIK3CD, PIK3CB, PIK3CA, PIK3R1, PIK3R3, PIK3R2).
PIK3CD group activates PRKCD.
PRKCD activates the complex of CYBB + CYBA + NCF1 + NCF2 + RAC1/RAC2 + NCF4.
The complex of CYBB + CYBA + NCF1 + NCF2 + RAC1/RAC2 + NCF4 activates MAPK1/MAPK3.
The complex of CYBB + CYBA + NCF1 + NCF2 + RAC1/RAC2 + NCF4 activates Hydrogen peroxide/Superoxide.
MAPK1/MAPK3 activates CREB1 group (CREB1, ATF2, ATF4, CREB3L3, CREB3L4, CREB3L1, CREB3, CREB3L2, CREB5, ATF6B).
CREB1 group induces expression of EGR1.
EGR1 induces expression of CCL5.
PRNP activates GSK3B and CSNK2A1/CSNK2A2/CSNK2B.
CSNK2A1/CSNK2A2/CSNK2B inhibits KIF5C group (KIF5C, KIF5A, KIF5B, KLC1, KLC2, KLC4, KLC3) by phosphorylation.
GSK3B inhibits KIF5C group by phosphorylation.

[Genes]
SDHA (102537928): succinate dehydrogenase [ubiquinone] flavoprotein subunit, mitochondrial isoform X1 [K00234; EC 1.3.5.1]
SDHB (102541082): succinate dehydrogenase [ubiquinone] iron-sulfur subunit, mitochondrial [K00235; EC 1.3.5.1]
SDHC (102533226): succinate dehydrogenase cytochrome b560 subunit, mitochondrial isoform X1 [K00236]
SDHD (102540794): succinate dehydrogenase [ubiquinone] cytochrome b small subunit, mitochondrial [K00237]
UQCRFS1 (102531964): cytochrome b-c1 complex subunit Rieske, mitochondrial isoform X1 [K00411; EC 7.1.1.8]
CYTB (809426): cytochrome b [K00412]
CYC1 (102536999): cytochrome c1, heme protein, mitochondrial [K00413]
UQCRC1 (102527945): cytochrome b-c1 complex subunit 1, mitochondrial [K00414]
UQCRC2 (102543034): cytochrome b-c1 complex subunit 2, mitochondrial isoform X1 [K00415]
UQCRH (102537356): cytochrome b-c1 complex subunit 6, mitochondrial isoform X1 [K00416]
102527563: cytochrome b-c1 complex subunit 7 [K00417]
UQCRB (102541957): cytochrome b-c1 complex subunit 7 [K00417]
UQCRQ (102540022): cytochrome b-c1 complex subunit 8 [K00418]
UQCR10 (102544889): cytochrome b-c1 complex subunit 9 [K00419]
UQCR11 (107033710): cytochrome b-c1 complex subunit 10 [K00420]
PIK3CD (102524821): phosphatidylinositol 4,5-bisphosphate 3-kinase catalytic subunit delta isoform [K00922; EC 2.7.1.153]
PIK3CB (102540289): phosphatidylinositol 4,5-bisphosphate 3-kinase catalytic subunit beta isoform [K00922; EC 2.7.1.153]
PIK3CA (102543068): phosphatidylinositol 4,5-bisphosphate 3-kinase catalytic subunit alpha isoform [K00922; EC 2.7.1.153]
APAF1 (102538116): apoptotic protease-activating factor 1 isoform X3 [K02084]
ATP8 (809430): ATP synthase F0 subunit 8 [K02125]
ATP6 (809431): ATP synthase F0 subunit 6 [K02126]
ATP5PB (102545274): ATP synthase F(0) complex subunit B1, mitochondrial [K02127]
116280385: LOW QUALITY PROTEIN: ATP synthase F(0) complex subunit B1, mitochondrial-like [K02127]
ATP5MC2 (102527040): ATP synthase F(0) complex subunit C2, mitochondrial [K02128]
ATP5MC3 (102542870): ATP synthase F(0) complex subunit C3, mitochondrial [K02128]
ATP5MC1 (102545086): ATP synthase F(0) complex subunit C1, mitochondrial [K02128]
ATP5PF (102534637): ATP synthase-coupling factor 6, mitochondrial [K02131]
ATP5F1A (102531916): ATP synthase subunit alpha, mitochondrial [K02132]
ATP5F1B (102527195): ATP synthase subunit beta, mitochondrial [K02133; EC 7.1.2.2]
ATP5F1D (102527480): ATP synthase subunit delta, mitochondrial [K02134]
116285262: ATP synthase subunit epsilon, mitochondrial [K02135]
ATP5F1C (102536529): ATP synthase subunit gamma, mitochondrial isoform X1 [K02136]
102529373: ATP synthase subunit O, mitochondrial [K02137]
ATP5PO (102543382): ATP synthase subunit O, mitochondrial [K02137]
ATP5PD (102529615): ATP synthase subunit d, mitochondrial [K02138]
BAD (102538813): bcl2-associated agonist of cell death isoform X2 [K02158]
BAX (102543566): apoptosis regulator BAX isoform X1 [K02159]
CASP3 (102541258): caspase-3 [K02187; EC 3.4.22.56]
COX1 (809429): cytochrome c oxidase subunit I [K02256; EC 7.1.1.9]
COX2 (809428): cytochrome c oxidase subunit II [K02261]
COX3 (809427): cytochrome c oxidase subunit III [K02262]
COX4I2 (102531685): cytochrome c oxidase subunit 4 isoform 2, mitochondrial isoform X3 [K02263]
COX4I1 (102542090): cytochrome c oxidase subunit 4 isoform 1, mitochondrial [K02263]
COX5A (102531058): cytochrome c oxidase subunit 5A, mitochondrial [K02264]
COX5B (102535574): cytochrome c oxidase subunit 5B, mitochondrial [K02265]
COX6A1 (102525188): cytochrome c oxidase subunit 6A1, mitochondrial [K02266]
COX6A2 (102532905): cytochrome c oxidase subunit 6A2, mitochondrial [K02266]
COX6B1 (102529630): cytochrome c oxidase subunit 6B1 [K02267]
COX6B2 (102531509): cytochrome c oxidase subunit 6B2 [K02267]
102535870: cytochrome c oxidase subunit 6B1-like [K02267]
102536543: cytochrome c oxidase subunit 6B1-like [K02267]
COX6C (116285593): uncharacterized protein LOC116285593 [K02268]
COX7A2 (102538808): cytochrome c oxidase subunit 7A2, mitochondrial [K02270]
COX7A2L (102539271): cytochrome c oxidase subunit 7A-related protein, mitochondrial [K02270]
102544618: cytochrome c oxidase subunit 7A-related protein, mitochondrial [K02270]
COX7A1 (102545108): cytochrome c oxidase subunit 7A1, mitochondrial [K02270]
COX7B (102527993): cytochrome c oxidase subunit 7B, mitochondrial [K02271]
COX7B2 (102540595): cytochrome c oxidase subunit 7B2, mitochondrial [K02271]
COX7C (116278795): cytochrome c oxidase subunit 7C, mitochondrial [K02272]
COX8A (116285480): cytochrome c oxidase subunit 8A, mitochondrial [K02273]
NOTCH1 (102541356): Notch 1 [K02599]
PIK3R1 (102532395): phosphatidylinositol 3-kinase regulatory subunit alpha isoform X1 [K02649]
PIK3R3 (102536225): phosphoinositide-3-kinase regulatory subunit alpha/beta/delta [K02649]
PIK3R2 (102536302): phosphatidylinositol 3-kinase regulatory subunit beta [K02649]
PSMA1 (102539013): proteasome subunit alpha type-1 [K02725; EC 3.4.25.1]
PSMA2 (102544360): proteasome subunit alpha type-2 [K02726; EC 3.4.25.1]
PSMA3 (102525848): proteasome subunit alpha type-3 [K02727; EC 3.4.25.1]
PSMA4 (102538609): proteasome subunit alpha type-4 [K02728; EC 3.4.25.1]
PSMA5 (102544709): proteasome subunit alpha type-5 isoform X1 [K02729; EC 3.4.25.1]
PSMA6 (102541835): proteasome subunit alpha type-6 [K02730; EC 3.4.25.1]
PSMA7 (102529959): proteasome subunit alpha type-7 isoform X1 [K02731; EC 3.4.25.1]
PSMA8 (102532273): proteasome subunit alpha-type 8 [K02731; EC 3.4.25.1]
PSMB1 (102543253): proteasome subunit beta type-1 isoform X1 [K02732; EC 3.4.25.1]
PSMB2 (102543245): proteasome subunit beta type-2 [K02734; EC 3.4.25.1]
PSMB3 (102533626): proteasome subunit beta type-3 [K02735; EC 3.4.25.1]
PSMB4 (102531100): proteasome subunit beta type-4 [K02736; EC 3.4.25.1]
PSMB5 (102531997): proteasome subunit beta type-5 [K02737; EC 3.4.25.1]
PSMB6 (102537538): proteasome subunit beta type-6 isoform X1 [K02738; EC 3.4.25.1]
PSMB7 (102534599): proteasome subunit beta type-7 isoform X1 [K02739; EC 3.4.25.1]
PSMD2 (102540298): 26S proteasome regulatory subunit N1 [K03028]
PSMD4 (102528935): 26S proteasome regulatory subunit N10 [K03029]
PSMD14 (102541833): 26S proteasome regulatory subunit N11 [K03030]
PSMD8 (102534794): 26S proteasome regulatory subunit N12 [K03031]
PSMD1 (102527224): 26S proteasome regulatory subunit N2 [K03032]
PSMD3 (102542831): 26S proteasome regulatory subunit N3 [K03033]
PSMD12 (102540854): 26S proteasome regulatory subunit N5 [K03035]
PSMD11 (102540015): 26S proteasome regulatory subunit N6 [K03036]
PSMD6 (102532213): 26S proteasome regulatory subunit N7 [K03037]
PSMD7 (102545028): 26S proteasome regulatory subunit N8 [K03038]
PSMD13 (102540216): 26S proteasome regulatory subunit N9 [K03039]
PSMC2 (102534950): 26S proteasome regulatory subunit T1 [K03061]
PSMC1 (102538764): 26S proteasome regulatory subunit T2 [K03062]
PSMC4 (102525656): 26S proteasome regulatory subunit T3 [K03063]
PSMC6 (102535802): 26S proteasome regulatory subunit T4 [K03064]
PSMC3 (102528197): 26S proteasome regulatory subunit T5 [K03065]
PSMC5 (102536304): 26S proteasome regulatory subunit T6 [K03066]
GSK3B (102539918): glycogen synthase kinase-3 beta isoform X1 [K03083; EC 2.7.11.26]
CSNK2A1 (102534979): LOW QUALITY PROTEIN: casein kinase II subunit alpha [K03097; EC 2.7.11.1]
CSNK2A2 (102544451): casein kinase II subunit alpha' [K03097; EC 2.7.11.1]
CSNK2B (102545353): casein kinase II subunit beta [K03115]
TNF (102541924): tumor necrosis factor [K03156]
EIF2S1 (102543309): eukaryotic translation initiation factor 2 subunit 1 [K03237]
HSPA1L (102526911): heat shock 70 kDa protein 1-like [K03283]
HSPA6 (102533561): heat shock 70 kDa protein 6 [K03283]
HSPA8 (102538935): heat shock cognate 71 kDa protein isoform X1 [K03283]
102544230: heat shock 70 kDa protein 1B [K03283]
ND1 (809425): NADH dehydrogenase subunit 1 [K03878; EC 7.1.1.2]
ND2 (809424): NADH dehydrogenase subunit 2 [K03879; EC 7.1.1.2]
ND3 (809423): NADH dehydrogenase subunit 3 [K03880; EC 7.1.1.2]
ND4 (809433): NADH dehydrogenase subunit 4 [K03881; EC 7.1.1.2]
ND4L (809422): NADH dehydrogenase subunit 4L [K03882; EC 7.1.1.2]
ND5 (809432): NADH dehydrogenase subunit 5 [K03883; EC 7.1.1.2]
ND6 (809421): NADH dehydrogenase subunit 6 [K03884; EC 7.1.1.2]
NDUFS1 (102527215): NADH-ubiquinone oxidoreductase 75 kDa subunit, mitochondrial [K03934; EC 7.1.1.2]
NDUFS2 (102530062): NADH dehydrogenase [ubiquinone] iron-sulfur protein 2, mitochondrial [K03935; EC 7.1.1.2]
NDUFS4 (102545302): NADH dehydrogenase [ubiquinone] iron-sulfur protein 4, mitochondrial isoform X1 [K03937]
NDUFS5 (102533367): NADH dehydrogenase [ubiquinone] iron-sulfur protein 5 [K03938]
NDUFS6 (102540111): NADH dehydrogenase [ubiquinone] iron-sulfur protein 6, mitochondrial [K03939]
NDUFS7 (102544411): NADH dehydrogenase [ubiquinone] iron-sulfur protein 7, mitochondrial isoform X1 [K03940; EC 7.1.1.2]
NDUFS8 (102539766): NADH dehydrogenase [ubiquinone] iron-sulfur protein 8, mitochondrial [K03941; EC 7.1.1.2]
NDUFV1 (102525385): NADH dehydrogenase [ubiquinone] flavoprotein 1, mitochondrial [K03942; EC 7.1.1.2]
NDUFV2 (102532562): NADH dehydrogenase [ubiquinone] flavoprotein 2, mitochondrial [K03943; EC 7.1.1.2]
NDUFV3 (102533334): NADH dehydrogenase [ubiquinone] flavoprotein 3, mitochondrial [K03944]
116277286: NADH dehydrogenase [ubiquinone] flavoprotein 3, mitochondrial-like [K03944]
NDUFA1 (116277276): NADH dehydrogenase [ubiquinone] 1 alpha subcomplex subunit 1 [K03945]
NDUFA2 (102545551): NADH dehydrogenase [ubiquinone] 1 alpha subcomplex subunit 2 isoform X2 [K03946]
COXFA4 (102529038): cytochrome c oxidase subunit NDUFA4 [K03948]
COXFA4L2 (102545369): NADH dehydrogenase [ubiquinone] 1 alpha subcomplex subunit 4-like 2 [K03948]
NDUFA5 (102532337): NADH dehydrogenase [ubiquinone] 1 alpha subcomplex subunit 5 [K03949]
NDUFA6 (102542319): NADH dehydrogenase [ubiquinone] 1 alpha subcomplex subunit 6 [K03950]
NDUFA7 (102540724): NADH dehydrogenase [ubiquinone] 1 alpha subcomplex subunit 7 [K03951]
NDUFA8 (102541381): NADH dehydrogenase [ubiquinone] 1 alpha subcomplex subunit 8 isoform X1 [K03952]
NDUFA9 (102545483): NADH dehydrogenase [ubiquinone] 1 alpha subcomplex subunit 9, mitochondrial [K03953]
NDUFA10 (102529865): NADH dehydrogenase [ubiquinone] 1 alpha subcomplex subunit 10, mitochondrial [K03954]
NDUFAB1 (102525012): acyl carrier protein, mitochondrial [K03955]
NDUFA11 (102531947): NADH dehydrogenase [ubiquinone] 1 alpha subcomplex subunit 11 [K03956]
NDUFB1 (116281018): NADH dehydrogenase [ubiquinone] 1 beta subcomplex subunit 1 [K03957]
NDUFB2 (102528538): NADH dehydrogenase [ubiquinone] 1 beta subcomplex subunit 2, mitochondrial [K03958]
NDUFB3 (102541378): NADH dehydrogenase [ubiquinone] 1 beta subcomplex subunit 3 [K03959]
NDUFB4 (102541999): NADH dehydrogenase [ubiquinone] 1 beta subcomplex subunit 4 [K03960]
NDUFB5 (102545837): NADH dehydrogenase [ubiquinone] 1 beta subcomplex subunit 5, mitochondrial [K03961]
NDUFB6 (102531674): NADH dehydrogenase [ubiquinone] 1 beta subcomplex subunit 6 [K03962]
NDUFB7 (102546139): NADH dehydrogenase [ubiquinone] 1 beta subcomplex subunit 7 [K03963]
NDUFB8 (102532297): NADH dehydrogenase [ubiquinone] 1 beta subcomplex subunit 8, mitochondrial [K03964]
NDUFB9 (102538521): NADH dehydrogenase [ubiquinone] 1 beta subcomplex subunit 9 [K03965]
NDUFB10 (102544402): NADH dehydrogenase [ubiquinone] 1 beta subcomplex subunit 10 [K03966]
NDUFC1 (102526408): LOW QUALITY PROTEIN: NADH dehydrogenase [ubiquinone] 1 subunit C1, mitochondrial [K03967]
NDUFC2 (102545496): NADH dehydrogenase [ubiquinone] 1 subunit C2 [K03968]
C1QA (102532051): complement C1q subcomponent subunit A [K03986]
C1QB (102532306): complement C1q subcomponent subunit B [K03987]
C1QC (102545492): complement C1q subcomponent subunit C [K03988]
C5 (102544329): complement C5 [K03994]
C6 (102536433): complement component 6 [K03995]
C7 (102535918): complement component 7 [K03996]
C8A (102539954): complement component 8 subunit alpha [K03997]
C8B (102540196): complement component 8 subunit beta [K03998]
C8G (102537286): complement component 8 subunit gamma [K03999]
C9 (102542140): complement component 9 [K04000]
PRKACB (102528179): cAMP-dependent protein kinase catalytic subunit beta isoform X1 [K04345; EC 2.7.11.11]
PRKACA (102534902): cAMP-dependent protein kinase catalytic subunit alpha [K04345; EC 2.7.11.11]
PPP3CA (102525703): serine/threonine-protein phosphatase 2B catalytic subunit alpha isoform isoform X1 [K04348; EC 3.1.3.16]
PPP3CB (102540381): serine/threonine-protein phosphatase 2B catalytic subunit beta isoform isoform X3 [K04348; EC 3.1.3.16]
PPP3CC (102543544): serine/threonine-protein phosphatase 2B catalytic subunit gamma isoform isoform X2 [K04348; EC 3.1.3.16]
MAPK1 (102528720): mitogen-activated protein kinase 1 [K04371; EC 2.7.11.24]
MAPK3 (102536713): mitogen-activated protein kinase 3 [K04371; EC 2.7.11.24]
ATF4 (102531881): cyclic AMP-dependent transcription factor ATF-4 [K04374]
IL1A (102529843): interleukin-1 alpha [K04383]
RAC1 (102543993): ras-related C3 botulinum toxin substrate 1 isoform X1 [K04392]
CASP9 (116282869): caspase-9-like [K04399; EC 3.4.22.62]
MAPK8 (102528221): mitogen-activated protein kinase 8 isoform X1 [K04440; EC 2.7.11.24]
MAPK10 (102539859): mitogen-activated protein kinase 10 [K04440; EC 2.7.11.24]
MAPK9 (102543430): mitogen-activated protein kinase 9 isoform X1 [K04440; EC 2.7.11.24]
MAPK12 (102525219): mitogen-activated protein kinase 12 isoform X7 [K04441; EC 2.7.11.24]
MAPK11 (102531650): mitogen-activated protein kinase 11 isoform X1 [K04441; EC 2.7.11.24]
MAPK14 (102540698): mitogen-activated protein kinase 14 [K04441; EC 2.7.11.24]
MAPK13 (102541290): mitogen-activated protein kinase 13 isoform X1 [K04441; EC 2.7.11.24]
ATF2 (102542128): cyclic AMP-dependent transcription factor ATF-2 isoform X1 [K04450]
DDIT3 (102526258): DNA damage-inducible transcript 3 protein [K04452]
IL1B (102529565): interleukin-1 beta [K04519]
SOD1 (102545422): superoxide dismutase [Cu-Zn] [K04565; EC 1.15.1.1]
CACNA1B (102539072): LOW QUALITY PROTEIN: voltage-dependent N-type calcium channel subunit alpha-1B [K04849]
CACNA1C (102538871): LOW QUALITY PROTEIN: voltage-dependent L-type calcium channel subunit alpha-1C [K04850]
CACNA1D (102539274): voltage-dependent L-type calcium channel subunit alpha-1D isoform X1 [K04851]
CACNA1F (102540844): voltage-dependent L-type calcium channel subunit alpha-1F isoform X1 [K04853]
CACNA1S (102528399): LOW QUALITY PROTEIN: voltage-dependent L-type calcium channel subunit alpha-1S [K04857]
ITPR1 (102535688): LOW QUALITY PROTEIN: inositol 1,4,5-trisphosphate receptor type 1 [K04958]
ITPR2 (102529461): inositol 1,4,5-trisphosphate receptor type 2 [K04959]
ITPR3 (102527986): inositol 1,4,5-trisphosphate receptor type 3 isoform X1 [K04960]
RYR1 (102525492): ryanodine receptor 1 [K04961]
RYR2 (102537530): ryanodine receptor 2 [K04962]
RYR3 (102529827): ryanodine receptor 3 [K04963]
GRIN1 (102542783): glutamate receptor ionotropic, NMDA 1 [K05208]
GRIN2A (102528001): glutamate receptor ionotropic, NMDA 2A [K05209]
GRIN2B (102537026): glutamate receptor ionotropic, NMDA 2B [K05210]
GRIN2C (102527963): glutamate receptor ionotropic, NMDA 2C [K05211]
GRIN2D (102532699): glutamate receptor ionotropic, NMDA 2D [K05212]
GRIN3A (102543122): glutamate receptor ionotropic, NMDA 3A [K05213]
GRIN3B (102529035): glutamate receptor ionotropic, NMDA 3B [K05214]
IL6 (102529729): interleukin-6 [K05405]
PRNP (102545967): major prion protein [K05634]
LAMC1 (102539363): laminin, gamma 1 [K05635]
FYN (102538350): tyrosine-protein kinase Fyn isoform X2 [K05703; EC 2.7.10.2]
VDAC1 (102538007): voltage-dependent anion-selective channel protein 1 [K05862]
SLC25A31 (102539023): ADP/ATP translocase 4 [K05863]
102540562: LOW QUALITY PROTEIN: ADP/ATP translocase 2-like [K05863]
SLC25A6 (102541487): ADP/ATP translocase 3 [K05863]
SLC25A4 (102542346): ADP/ATP translocase 1 [K05863]
CREB1 (102531048): cyclic AMP-responsive element-binding protein 1 isoform X1 [K05870]
PRKCD (102537750): protein kinase C delta type [K06068; EC 2.7.11.13]
PPP3R2 (102538751): calcineurin subunit B type 2 [K06268]
CAV1 (102537727): caveolin 1 [K06278]
NCAM1 (102530209): neural cell adhesion molecule [K06491]
NCAM2 (102539545): neural cell adhesion molecule [K06491]
PSMD9 (102533276): 26S proteasome regulatory subunit N4 [K06693]
102527740: tubulin alpha-1 chain-like [K07374]
102527946: tubulin alpha-1C chain-like isoform X1 [K07374]
102528113: tubulin alpha-1A chain-like [K07374]
102531296: tubulin alpha-1D chain [K07374]
102531320: tubulin alpha-1 chain-like [K07374]
102532432: tubulin alpha-1A chain-like [K07374]
TUBA4A (102532857): tubulin alpha-4A chain [K07374]
102533275: tubulin alpha-1A chain-like [K07374]
102535993: tubulin alpha-3 chain-like [K07374]
TUBA1C (102537205): tubulin alpha-1C chain [K07374]
TUBA8 (102537241): tubulin alpha-8 chain [K07374]
TUBAL3 (102541743): tubulin alpha chain-like 3 [K07374]
TUBB2A (102526849): tubulin beta-2A chain [K07375]
TUBB1 (102529187): tubulin beta-1 chain [K07375]
102529783: tubulin beta-3 chain [K07375]
TUBB6 (102535696): tubulin beta-6 chain [K07375]
TUBB (102536943): tubulin beta chain isoform X1 [K07375]
TUBB4B (102541537): tubulin beta-4B chain [K07375]
RAC2 (102541733): ras-related C3 botulinum toxin substrate 2 isoform X1 [K07860]
CYBA (102539436): cytochrome b-245 light chain isoform X3 [K08009]
NCF2 (102537415): neutrophil cytosol factor 2 [K08010]
NCF1 (102539399): LOW QUALITY PROTEIN: neutrophil cytosol factor 1 [K08011]
NCF4 (102540241): neutrophil cytosol factor 4 [K08012]
102534683: cytochrome c, testis-specific [K08738]
CYCS (102535382): cytochrome c [K08738]
EIF2AK3 (102527204): LOW QUALITY PROTEIN: eukaryotic translation initiation factor 2-alpha kinase 3 [K08860; EC 2.7.11.1]
CREB5 (102540303): cyclic AMP-responsive element-binding protein 5 isoform X5 [K09047]
CREB3L3 (102534415): cyclic AMP-responsive element-binding protein 3-like protein 3 isoform X1 [K09048]
CREB3L4 (102534951): cyclic AMP-responsive element-binding protein 3-like protein 4 isoform X1 [K09048]
CREB3L1 (102538690): cyclic AMP-responsive element-binding protein 3-like protein 1 [K09048]
CREB3 (102541872): cyclic AMP-responsive element-binding protein 3 [K09048]
CREB3L2 (102544965): cyclic AMP-responsive element-binding protein 3-like protein 2 [K09048]
ATF6B (102530505): cyclic AMP-dependent transcription factor ATF-6 beta [K09049]
EGR1 (102532848): early growth response protein 1 [K09203]
HSPA5 (102531459): endoplasmic reticulum chaperone BiP [K09490; EC 5.6.1.10]
STIP1 (102536317): stress-induced-phosphoprotein 1 [K09553]
PPIF (102525135): peptidyl-prolyl cis-trans isomerase F, mitochondrial [K09565; EC 5.2.1.8]
KIF5C (102526061): kinesin heavy chain [K10396; EC 5.6.1.3]
KIF5A (102528743): kinesin heavy chain isoform X3 [K10396; EC 5.6.1.3]
KIF5B (102537442): kinesin-1 heavy chain isoform X1 [K10396; EC 5.6.1.3]
KLC1 (102524757): kinesin light chain 1 isoform X4 [K10407]
KLC2 (102533853): kinesin light chain 2 [K10407]
KLC4 (102541041): kinesin light chain 4 isoform X1 [K10407]
KLC3 (102541826): kinesin light chain 3 isoform X4 [K10407]
SEM1 (107033847): 26S proteasome complex subunit SEM1 [K10881]
NDUFB11 (102526073): NADH dehydrogenase [ubiquinone] 1 beta subcomplex subunit 11, mitochondrial [K11351]
NDUFA12 (102530402): NADH dehydrogenase [ubiquinone] 1 alpha subcomplex subunit 12 [K11352]
NDUFA13 (102526228): NADH dehydrogenase [ubiquinone] 1 alpha subcomplex subunit 13 [K11353]
CCL5 (102529392): C-C motif chemokine 5 [K12499]
CAV2 (102537479): caveolin 2 [K12958]
CAV3 (102531139): caveolin 3 [K12959]
VDAC2 (102540832): voltage-dependent anion-selective channel protein 2 [K15040]
VDAC3 (102527881): voltage-dependent anion-selective channel protein 3 isoform X1 [K15041]
MCU (102527510): calcium uniporter protein, mitochondrial [K20858]
CYBB (102540012): cytochrome b-245 heavy chain [K21421; EC 1.-.-.-]
